# Curcumin Degradation (SMP0466895)

Organism: Grimontia hollisae CIP 101886
Category: Metabolite Pathway / Metabolic
Propagated by homology from SMP0001910

## Summary
Curcumin is metabolized by being reduced through a NADPH dependent curcumin reductase resulting in a dihydrocurcumin. This compound is then reduced again through a NADPH-dependent dihydrocurcumin reductase resulting in a tetrahydrocurcumin. It is not know yet how this compound enters E.coli

## Proteins
Reductase

## Genes in the diagram
VHA_000645

## Compounds and other labels in the diagram
Curcumin; Dihydrocurcumin; Hydrogen Ion; NADP; NADPH; Tetrahydrocurcumin